Sulfur relay system - Gracilibacillus salinarum
KEGG pathway gsm04122
Organism: Gracilibacillus salinarum (Prokaryotes > Bacteria > Bacilli > Gracilibacillus)
Projected from a reference pathway through KEGG orthologs, so not all of it need apply to this organism.
Class: Genetic Information Processing > Folding, sorting and degradation

Interactions and regulation (reference wiring, genes placed by orthology)
- Key: -> activation, -| inhibition, => induced expression, =| repressed expression, --- binding, -+- dissociation, ..> indirect effect, -/- lost interaction, ... state change.
- moaD --- MUN87_22180 [moeB]
- moaD -> MUN87_22190 [MOCS2B]
- MUN87_04375 [iscS]/MUN87_05250 [iscS]/MUN87_04215 [iscS] -> MUN87_22180 [moeB]
- MUN87_04375 [iscS]/MUN87_05250 [iscS]/MUN87_04215 [iscS] -> thiI
- thiI --- MUN87_06875 [thiF]
- thiS -> MUN87_06875 [thiF]

Genes
- MUN87_04375: IscS subfamily cysteine desulfurase [K04487; EC 2.8.1.7]
- MUN87_05250: cysteine desulfurase [K04487; EC 2.8.1.7]
- MUN87_04215: cysteine desulfurase [K04487; EC 2.8.1.7]
- mnmA (MUN87_04210): tRNA 2-thiouridine(34) synthase MnmA [K00566; EC 2.8.1.13]
- MUN87_22190: molybdenum cofactor biosynthesis protein MoaE [K03635; EC 2.8.1.12]
- moaA (MUN87_22175): GTP 3',8-cyclase MoaA [K03639; EC 4.1.99.22]
- moaD (MUN87_22195): molybdopterin converting factor subunit 1 [K03636]
- MUN87_22180: ThiF family adenylyltransferase [K21029; EC 2.7.7.80]
- moaC (MUN87_17295): cyclic pyranopterin monophosphate synthase MoaC [K03637; EC 4.6.1.17]
- MUN87_17290: molybdenum cofactor biosynthesis protein MoaB [K03638; EC 2.7.7.75]
- thiI (MUN87_05245): tRNA 4-thiouridine(8) synthase ThiI [K03151; EC 2.8.1.4]
- thiS (MUN87_06885): sulfur carrier protein ThiS [K03154]
- MUN87_06875: MoeB/ThiF family adenylyltransferase [K03148; EC 2.7.7.73]
